# Pentose phosphate pathway - Leishmania orientalis
KEGG pathway loi00030
Organism: Leishmania orientalis (Eukaryotes > Protists > Euglenozoa > Kinetoplasts)
The steps and any description are KEGG's general ones. This genome's genes are matched to them by orthology.
Class: Metabolism > Carbohydrate metabolism

## Pentose phosphate pathway, oxidative phase, glucose-6P => ribulose-5P (module M00006, complete in this genome)
1. beta-D-Glucose 6-phosphate => D-Glucono-1,5-lactone 6-phosphate. beta-D-Glucose 6-phosphate + NADP+ <=> D-Glucono-1,5-lactone 6-phosphate + NADPH + H+ (R02736, EC 1.1.1.363, 1.1.1.49). Catalysed by glucose-6-phosphate 1-dehydrogenase: LSCM4_00765 (92356773). Alternatively: beta-D-Glucose 6-phosphate + NAD+ <=> D-Glucono-1,5-lactone 6-phosphate + NADH + H+ (R10907, EC 1.1.1.363). Catalysed by glucose-6-phosphate 1-dehydrogenase: LSCM4_00765.
2. D-Glucono-1,5-lactone 6-phosphate => 6-Phospho-D-gluconate. D-Glucono-1,5-lactone 6-phosphate + H2O <=> 6-Phospho-D-gluconate (R02035, EC 3.1.1.31). Catalysed by 6-phosphogluconolactonase: LSCM4_05281 (92361163).
3. 6-Phospho-D-gluconate => D-Ribulose 5-phosphate. 6-Phospho-D-gluconate + NADP+ <=> D-Ribulose 5-phosphate + CO2 + NADPH + H+ (R01528, EC 1.1.1.44). Catalysed by 6-phosphogluconate dehydrogenase: LSCM4_01525 (92357508). Alternatively: 6-Phospho-D-gluconate + NAD+ <=> D-Ribulose 5-phosphate + CO2 + NADH + H+ (R10221, EC 1.1.1.343). Catalysed by 6-phosphogluconate dehydrogenase: LSCM4_01525.

## Pentose phosphate pathway, non-oxidative phase, fructose-6P => ribose-5P (module M00007, complete in this genome)
1. D-Fructose 6-phosphate + D-Glyceraldehyde 3-phosphate <=> D-Erythrose 4-phosphate + D-Xylulose 5-phosphate (R01067, EC 2.2.1.1). Catalysed by transketolase: LSCM4_05501 (92361374).
2. D-Erythrose 4-phosphate + D-Fructose 6-phosphate <=> Sedoheptulose 7-phosphate + D-Glyceraldehyde 3-phosphate. Sedoheptulose 7-phosphate + D-Glyceraldehyde 3-phosphate <=> D-Erythrose 4-phosphate + D-Fructose 6-phosphate (R08575, EC 2.2.1.2). Catalysed by transaldolase: LSCM4_05611 (92361481).
3. Sedoheptulose 7-phosphate + D-Glyceraldehyde 3-phosphate <=> D-Ribose 5-phosphate + D-Xylulose 5-phosphate (R01641, EC 2.2.1.1). Catalysed by transketolase: LSCM4_05501.
4. D-Xylulose 5-phosphate <=> D-Ribulose 5-phosphate. D-Ribulose 5-phosphate <=> D-Xylulose 5-phosphate (R01529, EC 5.1.3.1). Catalysed by ribulose-phosphate 3-epimerase: LSCM4_01562 (92357544), LSCM4_02475 (92358438).
5. D-Ribulose 5-phosphate <=> D-Ribose 5-phosphate. D-Ribose 5-phosphate <=> D-Ribulose 5-phosphate (R01056, EC 5.3.1.6). Catalysed by ribose 5-phosphate isomerase B: LSCM4_03953 (92359879).

## Further reactions
- D-Fructose 6-phosphate => D-Fructose 1,6-bisphosphate. ATP + D-Fructose 6-phosphate <=> ADP + D-Fructose 1,6-bisphosphate (R00756, EC 2.7.1.11). Catalysed by 6-phosphofructokinase 1: LSCM4_03695 (92359625).
- D-Fructose 1,6-bisphosphate <=> D-Glyceraldehyde 3-phosphate. D-Fructose 1,6-bisphosphate <=> Glycerone phosphate + D-Glyceraldehyde 3-phosphate (R01068, EC 4.1.2.13). Catalysed by fructose-bisphosphate aldolase, class I: LSCM4_00127 (92356151), LSCM4_00128 (92356152), LSCM4_00129 (92356153).
- D-Ribose 5-phosphate <=> 5-Phospho-alpha-D-ribose 1-diphosphate. ATP + D-Ribose 5-phosphate <=> AMP + 5-Phospho-alpha-D-ribose 1-diphosphate (R01049, EC 2.7.6.1). Catalysed by ribose-phosphate pyrophosphokinase: LSCM4_00576 (92356588), LSCM4_02516 (92358478), LSCM4_07388 (92363214), LSCM4_07426 (92363250).
- D-Fructose 1,6-bisphosphate => D-Fructose 6-phosphate. D-Fructose 1,6-bisphosphate + H2O <=> D-Fructose 6-phosphate + Orthophosphate (R00762, EC 3.1.3.11). Catalysed by fructose-1,6-bisphosphatase I: LSCM4_07575 (92363393).
- D-Gluconic acid => 6-Phospho-D-gluconate. ATP + D-Gluconic acid <=> ADP + 6-Phospho-D-gluconate (R01737, EC 2.7.1.12). Catalysed by gluconokinase: LSCM4_03854 (92359782).
- D-Ribose <=> D-Ribose 5-phosphate. ATP + D-Ribose <=> ADP + D-Ribose 5-phosphate (R01051, EC 2.7.1.15). Catalysed by ribokinase: LSCM4_04115 (92360038).
- alpha-D-Ribose 1-phosphate <=> D-Ribose 5-phosphate (R01057, EC 5.4.2.2). Catalysed by phosphoglucomutase: LSCM4_01106 (92357105), LSCM4_05780 (92361644).
- 2-Deoxy-D-ribose 5-phosphate <=> D-Glyceraldehyde 3-phosphate. 2-Deoxy-D-ribose 5-phosphate <=> D-Glyceraldehyde 3-phosphate + Acetaldehyde (R01066, EC 4.1.2.4). Catalysed by deoxyribose-phosphate aldolase: LSCM4_07816 (92363627).
- Deoxyribose <=> 2-Deoxy-D-ribose 5-phosphate. 2-Deoxy-D-ribose 5-phosphate + ADP <=> Deoxyribose + ATP (R02750, EC 2.7.1.15). Catalysed by ribokinase: LSCM4_04115.

## Modules complete in this genome
- PRPP biosynthesis, ribose-5P => PRPP (M00005)
- Pentose phosphate pathway, oxidative phase, glucose-6P => ribulose-5P (M00006)
- Pentose phosphate pathway, non-oxidative phase, fructose-6P => ribose-5P (M00007)
